A KEGG organism pathway
Organism: Fusobacterium nucleatum subsp. nucleatum ATCC 25586 (Prokaryotes > Bacteria > Fusobacteriota > Fusobacterium)
Derived from the reference map by orthology, which does not show that the pathway is active here.

Reaction sequence 1 (genes listed for only part of it)
(1) Sulfur-carrier protein => Adenylyl-[sulfur-carrier protein]. Sulfur-carrier protein + ATP <=> Adenylyl-[sulfur-carrier protein] + Diphosphate (R07459, EC 2.7.7.73). Catalysed by sulfur carrier protein ThiS adenylyltransferase: FN1755.
(2) Adenylyl-[sulfur-carrier protein] => Thiocarboxy-[sulfur-carrier protein]. Reaction R07461. No gene is listed for this step.
(3) New starting compound: L-Tyrosine => Iminoglycine. L-Tyrosine + S-Adenosyl-L-methionine + Reduced acceptor <=> Iminoglycine + 4-Cresol + 5'-Deoxyadenosine + L-Methionine + Acceptor (R10246, EC 4.1.99.19). Catalysed by 2-iminoacetate synthase: FN1753.
(4) 1-Deoxy-D-xylulose 5-phosphate + Iminoglycine + Thiocarboxy-[sulfur-carrier protein] => 2-[(2R,5Z)-2-Carboxy-4-methylthiazol-5(2H)-ylidene]ethyl phosphate. 1-Deoxy-D-xylulose 5-phosphate + Iminoglycine + Thiocarboxy-[sulfur-carrier protein] <=> 2-[(2R,5Z)-2-Carboxy-4-methylthiazol-5(2H)-ylidene]ethyl phosphate + Sulfur-carrier protein + 2 H2O (R10247, EC 2.8.1.10). Catalysed by thiazole synthase: FN1754.
(5) 2-[(2R,5Z)-2-Carboxy-4-methylthiazol-5(2H)-ylidene]ethyl phosphate => 2-(2-Carboxy-4-methylthiazol-5-yl)ethyl phosphate. Reaction R09977. No gene is listed for this step.
(6) New starting compound: Aminoimidazole ribotide => 4-Amino-2-methyl-5-(phosphooxymethyl)pyrimidine. Aminoimidazole ribotide + S-Adenosyl-L-methionine <=> 4-Amino-2-methyl-5-(phosphooxymethyl)pyrimidine + 5'-Deoxyadenosine + L-Methionine + Formate + CO (R03472, EC 4.1.99.17). Catalysed by phosphomethylpyrimidine synthase: FN1757.
(7) 4-Amino-2-methyl-5-(phosphooxymethyl)pyrimidine => 4-Amino-5-hydroxymethyl-2-methylpyrimidine diphosphate. ATP + 4-Amino-2-methyl-5-(phosphooxymethyl)pyrimidine <=> ADP + 4-Amino-5-hydroxymethyl-2-methylpyrimidine diphosphate (R04509, EC 2.7.4.7). Catalysed by hydroxymethylpyrimidine/phosphomethylpyrimidine kinase: FN1759.
(8) 4-Amino-5-hydroxymethyl-2-methylpyrimidine diphosphate + 2-(2-Carboxy-4-methylthiazol-5-yl)ethyl phosphate => Thiamin monophosphate. 4-Amino-5-hydroxymethyl-2-methylpyrimidine diphosphate + 2-(2-Carboxy-4-methylthiazol-5-yl)ethyl phosphate <=> Thiamin monophosphate + Diphosphate + CO2 (R10712, EC 2.5.1.3). Catalysed by thiamine-phosphate pyrophosphorylase: FN1758, FN1752.
(9) Thiamin monophosphate => Thiamin diphosphate. Reaction R00617. No gene is listed for this step.

Reaction sequence 2 (genes listed for only part of it)
(1) 5-(2-Hydroxyethyl)-4-methylthiazole => 4-Methyl-5-(2-phosphooxyethyl)thiazole. Reaction R04448. No gene is listed for this step.
(2) New starting compound: 4-Amino-5-hydroxymethyl-2-methylpyrimidine => 4-Amino-2-methyl-5-(phosphooxymethyl)pyrimidine. ATP + 4-Amino-5-hydroxymethyl-2-methylpyrimidine <=> ADP + 4-Amino-2-methyl-5-(phosphooxymethyl)pyrimidine (R03471, EC 2.7.1.49). Catalysed by hydroxymethylpyrimidine/phosphomethylpyrimidine kinase: FN1759.
(3) 4-Amino-2-methyl-5-(phosphooxymethyl)pyrimidine => 4-Amino-5-hydroxymethyl-2-methylpyrimidine diphosphate. Reaction R04509 (FN1759), as in step 7 of reaction sequence 1.
(4) 4-Amino-5-hydroxymethyl-2-methylpyrimidine diphosphate + 4-Methyl-5-(2-phosphooxyethyl)thiazole => Thiamin monophosphate. 4-Amino-5-hydroxymethyl-2-methylpyrimidine diphosphate + 4-Methyl-5-(2-phosphooxyethyl)thiazole <=> Diphosphate + Thiamin monophosphate (R03223, EC 2.5.1.3). Catalysed by thiamine-phosphate pyrophosphorylase: FN1758, FN1752.

Further reactions
Thiamin monophosphate => Thiamine. Thiamin monophosphate + H2O <=> Thiamine + Orthophosphate (R02135, EC 3.1.3.100). Catalysed by ribosome biogenesis GTPase / thiamine phosphate phosphatase: FN0679.
Thiamine => Thiamin diphosphate. ATP + Thiamine <=> AMP + Thiamin diphosphate (R00619, EC 2.7.6.2). Catalysed by thiamine pyrophosphokinase: FN0890.
Thiamin diphosphate => Thiamin monophosphate. Thiamin diphosphate + H2O <=> Thiamin monophosphate + Orthophosphate (R00615, EC 3.6.1.-). Catalysed by ribosome biogenesis GTPase / thiamine phosphate phosphatase: FN0679.
Thiamin diphosphate => Thiamin triphosphate. Thiamin diphosphate + ADP <=> Thiamin triphosphate + AMP (R11319, EC 2.7.4.3). Catalysed by adenylate kinase: FN1298.
D-Glyceraldehyde 3-phosphate + Pyruvate => 1-Deoxy-D-xylulose 5-phosphate. Pyruvate + D-Glyceraldehyde 3-phosphate <=> 1-Deoxy-D-xylulose 5-phosphate + CO2 (R05636, EC 2.2.1.7). Catalysed by 1-deoxy-D-xylulose-5-phosphate synthase: FN1208, FN1464.
[Enzyme]-cysteine + L-Cysteine => [Enzyme]-S-sulfanylcysteine. [Enzyme]-cysteine + L-Cysteine <=> [Enzyme]-S-sulfanylcysteine + L-Alanine (R07460, EC 2.8.1.7). Catalysed by cysteine desulfurase: FN0058.

This pathway is Thiamine metabolism - Fusobacterium nucleatum subsp. nucleatum ATCC 25586.
KEGG pathway fnu00730
Class: Metabolism > Metabolism of cofactors and vitamins
